Organism: Oryza alta
Source: MapMan bin assignment (PLAZA 5.0)

Genes assigned to this bin (3):
- GWHGAZTO004923
- GWHGAZTO009798
- GWHGAZTO062075

MapMan bin: Coenzyme metabolism > biotin biosynthesis > 7-keto-8-aminopelargonic acid (KAPA) synthase
Identifier: 7.6.1
Parent bin: Coenzyme metabolism > biotin biosynthesis
